Pathway: Pentose and glucuronate interconversions - Polaribacter litorisediminis
KEGG pathway plit00040
Organism: Polaribacter litorisediminis (Prokaryotes > Bacteria > Bacteroidota > Polaribacter)
Derived from the reference map by orthology, which does not show that the pathway is active here.
Class: Metabolism > Carbohydrate metabolism

## Reactions
UDP-glucose <=> UDP-glucuronate. UDP-glucose + H2O + 2 NAD+ <=> UDP-glucuronate + 2 NADH + 2 H+ (R00286, EC 1.1.1.22). Catalysed by UDPglucose 6-dehydrogenase: K8354_10445.
D-Xylulose <=> D-Xylulose 5-phosphate. ATP + D-Xylulose <=> ADP + D-Xylulose 5-phosphate (R01639, EC 2.7.1.17). Catalysed by xylulokinase: K8354_17225.
2,5-Dioxopentanoate => 2-Oxoglutarate. 2,5-Dioxopentanoate + NADP+ + H2O <=> 2-Oxoglutarate + NADPH + H+ (R00264, EC 1.2.1.26). Catalysed by 2,5-dioxopentanoate dehydrogenase: K8354_12185.
D-Xylose <=> D-Xylulose (R01432, EC 5.3.1.5). Catalysed by xylose isomerase: xylA (K8354_17230).
D-Ribulose 5-phosphate <=> D-Xylulose 5-phosphate (R01529, EC 5.1.3.1). Catalysed by ribulose-phosphate 3-epimerase: rpe (K8354_00755).
